Pathway: Glycerolipid metabolism - Dickeya lacustris
KEGG pathway dlc00561
Organism: Dickeya lacustris (Prokaryotes > Bacteria > Enterobacteria > Dickeya)
Genes are placed on KEGG's reference pathway by orthology. The organism may not use every step.
Class: Metabolism > Lipid metabolism

[Reactions]
  1-Acyl-sn-glycerol 3-phosphate => Phosphatidate. Phosphatidate + CoA <=> 1-Acyl-sn-glycerol 3-phosphate + Acyl-CoA (R02241, EC 2.3.1.51). Catalysed by 1-acyl-sn-glycerol-3-phosphate acyltransferase: O1Q98_09655.
  Glycerol => sn-Glycerol 3-phosphate. ATP + Glycerol <=> ADP + sn-Glycerol 3-phosphate (R00847, EC 2.7.1.30). Catalysed by glycerol kinase: glpK (O1Q98_12515).
  Acyl phosphate + sn-Glycerol 3-phosphate => 1-Acyl-sn-glycerol 3-phosphate. Acyl phosphate + sn-Glycerol 3-phosphate <=> 1-Acyl-sn-glycerol 3-phosphate + Orthophosphate (R12241, EC 2.3.1.275). Catalysed by acyl phosphate:glycerol-3-phosphate acyltransferase: plsY (O1Q98_15465).
  1,2-Diacyl-sn-glycerol => Phosphatidate. ATP + 1,2-Diacyl-sn-glycerol <=> ADP + Phosphatidate (R02240, EC 2.7.1.107). Catalysed by diacylglycerol kinase (ATP): O1Q98_08850.
  Digalactosyl-diacylglycerol => 1,2-Diacyl-3-beta-D-galactosyl-sn-glycerol. Digalactosyl-diacylglycerol + H2O <=> 1,2-Diacyl-3-beta-D-galactosyl-sn-glycerol + D-Galactose (R04470, EC 3.2.1.22). Catalysed by alpha-galactosidase: O1Q98_19210.
  D-Glycerate => 2-Phospho-D-glycerate. D-Glycerate + ATP <=> 2-Phospho-D-glycerate + ADP (R08572, EC 2.7.1.165). Catalysed by glycerate 2-kinase: O1Q98_15570.
  Glycerol <=> D-Glyceraldehyde. Glycerol + NADP+ <=> D-Glyceraldehyde + NADPH + H+ (R01041, EC 1.1.1.2). Catalysed by alcohol dehydrogenase (NADP+): O1Q98_09235.
  Acyl-[acyl-carrier protein] => Acyl phosphate. Acyl-[acyl-carrier protein] + Orthophosphate <=> Acyl phosphate + Acyl-carrier protein (R12240, EC 2.3.1.274). Catalysed by phosphate acyltransferase: plsX (O1Q98_04340).

[Compounds on the reference map, across all species]
UDP-glucose; Acyl-CoA; sn-Glycerol 3-phosphate; D-Glucose 1-phosphate; Glycerone phosphate; Glycerol; Fatty acid; Acyl-[acyl-carrier protein]; Glycerone; 3-Phospho-D-glycerate; D-Glycerate; Phosphatidate; Triacylglycerol; D-Glyceraldehyde; 2-Phospho-D-glycerate; 1,2-Diacyl-sn-glycerol; 1-Acyl-sn-glycerol 3-phosphate; 3-Hydroxypropanal; 1-Acylglycerol; Acyl phosphate; Propane-1,3-diol; 1,2-Diacyl-3-beta-D-galactosyl-sn-glycerol; 3-D-Glucosyl-1,2-diacylglycerol; 2-Acyl-3-O-(beta-D-galactosyl)-sn-glycerol; 1,2-Diacyl-3-[3-(alpha-D-N-acetylneuraminyl)-beta-D-galactosyl]-sn-glycerol; 3-beta-D-Galactosyl-sn-glycerol; Digalactosyl-diacylglycerol; Acyl1-monogalactosyl-diacylglycerol; Diglucosyldiacylglycerol; Glycerophosphoglycoglycerolipid; Lipoteichoic acid; 1,2-Diacyl-3-alpha-D-glucosyl-sn-glycerol; alpha-Kojibiosyldiacylglycerol; UDP-6-sulfoquinovose; Sulfoquinovosyldiacylglycerol; Glycerophosphoglycoglycerolipid; Lipoteichoic acid; 1,2-Diacyl-3-O-[beta-D-galactosyl-(1->6)-beta-D-galactosyl]-sn-glycerol

[Related pathways]
  Glycolysis / Gluconeogenesis; Fatty acid degradation; Glycerophospholipid metabolism
